MapMan bin: Cell cycle organisation > cytokinesis > phragmoplast microtubule organization > microtubule plus-end-tracking protein (EB1)
Species: Sequoiadendron giganteum
Database: MapMan bin assignment (PLAZA 5.0)
Identifier: 13.4.3.1
Parent bin: Cell cycle organisation > cytokinesis > phragmoplast microtubule organization

Genes assigned to this bin (5):
SEGI_01676, SEGI_02951, SEGI_20489, SEGI_29324, SEGI_32529
